Organism: Lupinus albus
Source: MapMan bin assignment (PLAZA 5.0)

Genes assigned to this bin (3):
- Lalb_Chr03g0032411
- Lalb_Chr15g0079371
- Lalb_Chr19g0132581

MapMan bin: RNA processing > mRNA silencing > miRNA pathway > DCL1-HYL1 miRNA biogenesis complex > component SERRATE
Identifier: 16.9.2.1.3
Parent bin: RNA processing > mRNA silencing > miRNA pathway > DCL1-HYL1 miRNA biogenesis complex
